L-methionine biosynthesis via de novo pathway in Streptomyces finlayi

Class: Amino-acid biosynthesis. Proteins placed by automatic annotation (unreviewed entries).

Sub-pathway: L-homoserine from L-aspartate
Step 1 of 3: aspartate kinase (EC 2.7.2.4). Genes: F0344_19105 (A0A7G7BM89)
  L-aspartate + ATP = 4-phospho-L-aspartate + ADP [RHEA:23776]
Step 2 of 3: aspartate-semialdehyde dehydrogenase (EC 1.2.1.11). Genes: asd (F0344_24755, A0A7G7BPW5)
  L-aspartate 4-semialdehyde + phosphate + NADP(+) = 4-phospho-L-aspartate + NADPH + H(+) [RHEA:24284]
Step 3 of 3: homoserine dehydrogenase (EC 1.1.1.3). Genes: F0344_10020 (A0A7G7BUY9)
  L-homoserine + NAD(+) = L-aspartate 4-semialdehyde + NADH + H(+) [RHEA:15757]
  L-homoserine + NADP(+) = L-aspartate 4-semialdehyde + NADPH + H(+) [RHEA:15761]

Sub-pathway: L-methionine from L-homocysteine (MetH route)
Step 1 of 1: methionine synthase (EC 2.1.1.13). Genes: metH (F0344_30195, A0A7G7BSJ7)
  (6S)-5-methyl-5,6,7,8-tetrahydrofolate + L-homocysteine = (6S)-5,6,7,8-tetrahydrofolate + L-methionine [RHEA:11172]
